One subsystem of EMBL GEMs Jeotgalicoccus marinus DSM 19772, a genome-scale metabolic model of Jeotgalicoccus marinus DSM 19772: 3 reactions and 2 genes.
The model file names no subsystems; reactions are grouped by the subsystem or pathway that their identifiers have in BiGG, VMH, KEGG or MetaCyc, so a group may be only a fragment of its pathway.

reaction | equation | compartment | EC | gene rule | PMID
B-ketoacyl synthetase (octadecanoate) | Acetyl-CoA + 23 H+ + 8 Malonyl-CoA + 16 NADPH -> 8 CO2 + 9 CoA + 7 H2O + 16 NADP+ + Octadecanoate (n-C18:0) | cytosol | 2.3.1.41 | WP_026867409.1 and WP_026867410.1 | -
B-ketoacyl synthetase (n-C18:1) | Acetyl-CoA + 22 H+ + 8 Malonyl-CoA + 15 NADPH -> 8 CO2 + 9 CoA + 7 H2O + 15 NADP+ + Octadecenoate (n-C18:1) | cytosol | - | WP_026867409.1 and WP_026867410.1 | -
B-ketoacyl synthetase (n-C16:1) | Acetyl-CoA + 19 H+ + 7 Malonyl-CoA + 13 NADPH -> 7 CO2 + 8 CoA + 6 H2O + Hexadecenoate (n-C16:1) + 13 NADP+ | cytosol | - | WP_026867409.1 and WP_026867410.1 | -

Subsystem: Fatty acid synthesis